Bipolaris sorokiniana Step 82 post secure gene annotations (JorgeAEP/JorgeEspejel_MasterThesis): Reactions with no subsystem
Organism: Bipolaris sorokiniana
63 reactions and 6 genes.

- H2O [extracellular] <=> H2O [cytosol]. Reversible transport of H2O: extracellular to cytosol, no gene assigned.
- Oxygen [extracellular] <=> Oxygen [cytosol]. Reversible transport of Oxygen: extracellular to cytosol, no gene assigned.
- Orthophosphate [extracellular] <=> Orthophosphate [cytosol]. Reversible transport of Orthophosphate: extracellular to cytosol, no gene assigned.
- Ammonia [extracellular] <=> Ammonia [cytosol]. Reversible transport of Ammonia: extracellular to cytosol, no gene assigned.
- D-Glucose [extracellular] <=> D-Glucose [cytosol]. Reversible transport of D-Glucose: extracellular to cytosol, no gene assigned.
- Sulfate [extracellular] <=> Sulfate [cytosol]. Reversible transport of Sulfate: extracellular to cytosol, no gene assigned.
- Biotin [extracellular] <=> Biotin [cytosol]. Reversible transport of Biotin: extracellular to cytosol, no gene assigned.
- Nicotinate [extracellular] <=> Nicotinate [cytosol]. Reversible transport of Nicotinate: extracellular to cytosol, no gene assigned.
- Riboflavin [extracellular] <=> Riboflavin [cytosol]. Reversible transport of Riboflavin: extracellular to cytosol, no gene assigned.
- 0.00358617 Mannitol + 0.00901271 alpha,alpha-Trehalose + 0.00945886 CoA + 0.0170697 Thiamin diphosphate + 0.0162989 Tetrahydrofolate + 0.0192898 Riboflavin + 0.00462107 dAMP + 0.00467192 dCMP + 0.00467253 dGMP + 0.00438163 dTMP + 0.0216514 (9Z)-Octadecenoic acid + 0.014518 Linoleate + 0.000728119 (9Z,12Z,15Z)-Octadecatrienoic acid + 0.0149556 Hexadecanoic acid + 0.000443861 Tetradecanoic acid + 0.0294408 1-Acylglycerol + 0.0213982 Triacylglycerol + 0.00362569 Cardiolipin + 0.0064218 1-Acyl-sn-glycero-3-phosphocholine + 0.0102237 1-Acyl-sn-glycero-3-phosphoethanolamine + 0.0117116 Phosphatidylcholine + 0.0111599 Phosphatidylethanolamine + 0.00497975 1-Phosphatidyl-D-myo-inositol + 0.00546353 Phosphatidylserine + 0.000215511 Episterol + 0.00882845 Ergosterol + 0.000176446 Lanosterol + 0.0783253 Glycine + 1.40317 L-Alanine + 0.0239344 L-Arginine + 0.0209873 L-Asparagine + 0.0916085 L-Aspartate + 0.016422 L-Cysteine + 0.953163 L-Glutamate + 0.16024 L-Glutamine + 0.00383332 L-Histidine + 0.0087751 L-Isoleucine + 0.00980747 L-Leucine + 0.0353165 L-Lysine + 0.00133562 L-Methionine + 0.00218278 L-Phenylalanine + 0.0866064 L-Proline + 0.0643945 L-Serine + 0.0415944 L-Threonine + 0.000470502 L-Tryptophan + 0.00447445 L-Tyrosine + 0.0718871 L-Valine + 0.0278122 AMP + 0.0212935 CMP + 0.0310693 GMP + 0.0284193 UMP + 0.00851276 Heme A + 0.442829 UDP-N-acetyl-alpha-D-glucosamine + 1.43782 UDP-glucose + 0.0186362 1,2-Diacyl-sn-glycerol => in the cytosol. Bipolaris sorokiniana biomass reaction, no gene assigned.
- Thiamine [extracellular] <=> Thiamine [cytosol]. Reversible transport of Thiamine: extracellular to cytosol, no gene assigned.
- Folate [extracellular] <=> Folate [cytosol]. Reversible transport of Folate: extracellular to cytosol, no gene assigned.
- 4-Aminobenzoate [extracellular] <=> 4-Aminobenzoate [cytosol]. Reversible transport of 4-Aminobenzoate: extracellular to cytosol, no gene assigned.
- Fe2+ [extracellular] <=> Fe2+ [cytosol]. Reversible transport of Fe2+: extracellular to cytosol, no gene assigned.
- Cytochrome c => Ferricytochrome c in the cytosol. Generic cytochrome c representation bridge to ferricytochrome c, no gene assigned.
- 4-Hydroxybenzoate + Oxygen + NADPH + H+ => 3,4-Dihydroxybenzoate + NADP+ + H2O in the cytosol. 4-hydroxybenzoate,NADPH:oxygen oxidoreductase (3-hydroxylating) (EC 1.14.13.2), no gene assigned.
- 3,4-Dihydroxybenzoate + Oxygen => 3-Carboxy-cis,cis-muconate in the cytosol. protocatechuate:oxygen 3,4-oxidoreductase (decyclizing) (EC 1.13.11.3), no gene assigned.
- 2-Oxo-2,3-dihydrofuran-5-acetate + H2O => 2-Oxoadipate in the cytosol. 3-oxoadipate enol-lactonase (EC 3.1.1.24), no gene assigned.
- Benzoate extracellular [extracellular] => Benzoate [cytosol]. Benzoate extracellular-to-cytosol transport, no gene assigned.
- trans,trans-Farnesyl diphosphate + 2 Isopentenyl diphosphate => C25 polyprenyl diphosphate + 2 Diphosphate in the cytosol. C25 cis-prenyltransferase (EC 2.5.1.87), encoded by COCSADRAFT_102119.
- C25 polyprenyl diphosphate + H2O => Polyprenol + Diphosphate in the cytosol. C25 polyprenyl diphosphate phosphatase, no gene assigned.
- 4-Aminobutanoate [extracellular] => 4-Aminobutanoate [cytosol]. Temporary AF uptake transport for Gaba, no gene assigned.
- L-Alanine [extracellular] => L-Alanine [cytosol]. Temporary AF uptake transport for alpha-Alanine, no gene assigned.
- D-Fructose [extracellular] => D-Fructose [cytosol]. Temporary AF uptake transport for Fructose, no gene assigned.
- Fumarate [extracellular] => Fumarate [cytosol]. Temporary AF uptake transport for Fumarate, no gene assigned.
- Glycine [extracellular] => Glycine [cytosol]. Temporary AF uptake transport for Glycine, no gene assigned.
- Glycerol [extracellular] => Glycerol [cytosol]. Temporary AF uptake transport for Glycerol, no gene assigned.
- Maltose [extracellular] => Maltose [cytosol]. Temporary AF uptake transport for Maltose, no gene assigned.
- Raffinose [extracellular] => Raffinose [cytosol]. Temporary AF uptake transport for Raffinose, no gene assigned.
- Shikimate [extracellular] => Shikimate [cytosol]. Temporary AF uptake transport for Shikimate, no gene assigned.
- Succinate [extracellular] => Succinate [cytosol]. Temporary AF uptake transport for Succinate, no gene assigned.
- Sucrose [extracellular] => Sucrose [cytosol]. Temporary AF uptake transport for Sucrose, no gene assigned.
- L-Aspartate [extracellular] => L-Aspartate [cytosol]. Temporary AF uptake transport for Aspartate, no gene assigned.
- L-Glutamate [extracellular] => L-Glutamate [cytosol]. Temporary AF uptake transport for Glutamate, no gene assigned.
- L-Isoleucine [extracellular] => L-Isoleucine [cytosol]. Temporary AF uptake transport for Isoleucine, no gene assigned.
- L-Leucine [extracellular] => L-Leucine [cytosol]. Temporary AF uptake transport for Leucine, no gene assigned.
- (S)-Malate [extracellular] => (S)-Malate [cytosol]. Temporary AF uptake transport for Malate, no gene assigned.
- myo-Inositol [extracellular] => myo-Inositol [cytosol]. Temporary AF uptake transport for Myoinositol, no gene assigned.
- L-Proline [extracellular] => L-Proline [cytosol]. Temporary AF uptake transport for Proline, no gene assigned.
- L-Serine [extracellular] => L-Serine [cytosol]. Temporary AF uptake transport for Serine, no gene assigned.
- L-Threonine [extracellular] => L-Threonine [cytosol]. Temporary AF uptake transport for Threonine, no gene assigned.
- L-Valine [extracellular] => L-Valine [cytosol]. Temporary AF uptake transport for Valine, no gene assigned.
- Dolichyl beta-D-glucosyl phosphate + (GlcNAc)2(Man)9(PP-Dol)1 <=> Dolichyl phosphate + (Glc)1(GlcNAc)2(Man)9(PP-Dol)1 in the cytosol. dolichyl beta-D-glucosyl phosphate:Glc1Man9GlcNAc2-diphosphodolichol alpha-1,3-glucosyltransferase (EC 2.4.1.267), encoded by XP_007701492.1.
- Dolichyl beta-D-glucosyl phosphate + (Glc)1(GlcNAc)2(Man)9(PP-Dol)1 <=> Dolichyl phosphate + (Glc)2(GlcNAc)2(Man)9(PP-Dol)1 in the cytosol. dolichyl beta-D-glucosyl phosphate:Glc2Man9GlcNAc2-diphosphodolichol alpha-1,3-glucosyltransferase (EC 2.4.1.265), encoded by XP_007700555.1.
- UDP-N-acetyl-alpha-D-glucosamine <=> UDP-N-acetyl-D-galactosamine in the cytosol. UDP-N-acetyl-D-glucosamine 4-epimerase (EC 5.1.3.7), encoded by COCSADRAFT_214250 or COCSADRAFT_254700 or COCSADRAFT_71801.
- L-Asparagine [extracellular] => L-Asparagine [cytosol]. Temporary barley uptake transport for L-Asparagine, no gene assigned.
- L-Glutamine [extracellular] => L-Glutamine [cytosol]. Temporary barley uptake transport for L-Glutamine, no gene assigned.
- L-Lysine [extracellular] => L-Lysine [cytosol]. Temporary barley uptake transport for L-Lysine, no gene assigned.
- L-Phenylalanine [extracellular] => L-Phenylalanine [cytosol]. Temporary barley uptake transport for L-Phenylalanine, no gene assigned.
- Tyramine [extracellular] => Tyramine [cytosol]. Temporary barley uptake transport for Tyramine, no gene assigned.
- 3-Phospho-D-glycerate [extracellular] => 3-Phospho-D-glycerate [cytosol]. Temporary barley uptake transport for 3-Phospho-D-glycerate, no gene assigned.
- cis-Aconitate [extracellular] => cis-Aconitate [cytosol]. Temporary barley uptake transport for cis-Aconitate, no gene assigned.
- 2-Oxoglutarate [extracellular] => 2-Oxoglutarate [cytosol]. Temporary barley uptake transport for 2-Oxoglutarate, no gene assigned.
- Citrate [extracellular] => Citrate [cytosol]. Temporary barley uptake transport for Citrate, no gene assigned.
- D-Glycerate [extracellular] => D-Glycerate [cytosol]. Temporary barley uptake transport for D-Glycerate, no gene assigned.
- Glycolate [extracellular] => Glycolate [cytosol]. Temporary barley uptake transport for Glycolate, no gene assigned.
- Pyruvate [extracellular] => Pyruvate [cytosol]. Temporary barley uptake transport for Pyruvate, no gene assigned.
- 2-Keto-D-gluconic acid [extracellular] => 2-Keto-D-gluconic acid [cytosol]. Temporary barley uptake transport for 2-Keto-D-gluconic acid, no gene assigned.
- 5-Oxoproline [extracellular] => 5-Oxoproline [cytosol]. Temporary barley uptake transport for 5-Oxoproline, no gene assigned.
- L-Homoserine [extracellular] => L-Homoserine [cytosol]. Temporary barley uptake transport for L-Homoserine, no gene assigned.
- 2-Hydroxyglutarate [extracellular] => 2-Hydroxyglutarate [cytosol]. Temporary barley uptake transport for 2-Hydroxyglutarate, no gene assigned.
- Quinate [extracellular] => Quinate [cytosol]. Temporary barley uptake transport for Quinate, no gene assigned.
- Xylitol [extracellular] => Xylitol [cytosol]. Temporary barley uptake transport for Xylitol, no gene assigned.